Zpz_sc00026.1.g00080.1.sm.mkhc targets
Zoysia pacifica, PlantRegMap

Genes with the motif in their promoter (400):
Zpz_sc00008.1.g01370.1.am.mk Zpz_sc00812.1.g00230.1.sm.mk Zpz_sc00206.1.g00150.1.sm.mk Zpz_sc00356.1.g00140.1.am.mk Zpz_sc02708.1.g00040.1.sm.mk Zpz_sc00158.1.g00040.1.sm.mk Zpz_sc02660.1.g00010.1.am.mk Zpz_sc01681.1.g00190.1.sm.mk Zpz_sc00787.1.g00140.1.am.mk Zpz_sc01218.1.g00300.1.am.mk Zpz_sc00291.1.g00220.1.sm.mk Zpz_sc00310.1.g00050.1.sm.mk Zpz_sc00486.1.g00060.1.sm.mk Zpz_sc01912.1.g00080.1.sm.mkhc Zpz_sc00743.1.g00070.1.am.mk Zpz_sc04279.1.g00020.1.sm.mkhc Zpz_sc02136.1.g00020.1.sm.mk Zpz_sc00658.1.g00230.1.sm.mkhc Zpz_sc01670.1.g00110.1.am.mkhc Zpz_sc00927.1.g00090.1.am.mk Zpz_sc00117.1.g00350.1.am.mkhc Zpz_sc00242.1.g00510.1.sm.mkhc Zpz_sc01259.1.g00010.1.am.mk Zpz_sc03344.1.g00060.1.am.mk Zpz_sc04407.1.g00020.1.am.mk
Zpz_sc00472.1.g00220.1.am.mk Zpz_sc00724.1.g00060.1.am.mk Zpz_sc00613.1.g00050.1.sm.mk Zpz_sc00628.1.g00170.1.sm.mk Zpz_sc05861.1.g00010.1.am.mk Zpz_sc00229.1.g00140.1.am.mk Zpz_sc01707.1.g00230.1.sm.mk Zpz_sc00584.1.g00150.1.sm.mk Zpz_sc02057.1.g00110.1.sm.mkhc Zpz_sc00623.1.g00240.1.am.mk Zpz_sc07273.1.g00010.1.am.mk Zpz_sc00069.1.g00590.1.sm.mk Zpz_sc00955.1.g00160.1.am.mk Zpz_sc02823.1.g00020.1.sm.mk Zpz_sc00650.1.g00020.1.am.mk Zpz_sc02804.1.g00040.1.sm.mk Zpz_sc00001.1.g03430.1.am.mk Zpz_sc00060.1.g00010.1.am.mk Zpz_sc02444.1.g00020.1.sm.mkhc Zpz_sc03621.1.g00020.1.sm.mk Zpz_sc00347.1.g00260.1.am.mk Zpz_sc00865.1.g00040.1.am.mkhc Zpz_sc01370.1.g00060.1.sm.mkhc Zpz_sc02439.1.g00080.1.am.mk Zpz_sc02238.1.g00020.1.am.mkhc
Zpz_sc03637.1.g00040.1.sm.mkhc Zpz_sc00791.1.g00040.1.es.mkhc Zpz_sc03855.1.g00040.1.sm.mkhc Zpz_sc02094.1.g00080.1.sm.mk Zpz_sc03710.1.g00010.1.am.mk Zpz_sc00745.1.g00210.1.am.mk Zpz_sc00274.1.g00360.1.am.mk Zpz_sc00603.1.g00010.1.am.mk Zpz_sc02643.1.g00080.1.sm.mk Zpz_sc01857.1.g00050.1.es.mkhc Zpz_sc00186.1.g00230.1.sm.mkhc Zpz_sc00055.1.g00380.1.sm.mkhc Zpz_sc00578.1.g00120.1.am.mk Zpz_sc00472.1.g00210.1.sm.mkhc Zpz_sc00124.1.g00030.1.sm.mkhc Zpz_sc00070.1.g00220.1.sm.mk Zpz_sc00419.1.g00090.1.am.mk Zpz_sc00058.1.g00700.1.sm.mkhc Zpz_sc02576.1.g00080.1.am.mk Zpz_sc00769.1.g00070.1.sm.mk Zpz_sc00260.1.g00230.1.am.mk Zpz_sc05730.1.g00020.1.am.mk Zpz_sc01205.1.g00090.1.am.mk Zpz_sc01228.1.g00150.1.am.mk Zpz_sc03554.1.g00020.1.am.mk
Zpz_sc04054.1.g00020.1.am.mk Zpz_sc00644.1.g00210.1.am.mk Zpz_sc01159.1.g00110.1.am.mk Zpz_sc02077.1.g00050.1.am.mk Zpz_sc00380.1.g00050.1.am.mkhc Zpz_sc02361.1.g00060.1.am.mkhc Zpz_sc00796.1.g00280.1.sm.mk Zpz_sc00464.1.g00230.1.am.mk Zpz_sc01028.1.g00140.1.am.mk Zpz_sc00307.1.g00190.1.am.mk Zpz_sc05410.1.g00020.1.am.mk Zpz_sc04204.1.g00020.1.am.mk Zpz_sc00939.1.g00040.1.am.mk Zpz_sc01275.1.g00180.1.am.mk Zpz_sc03840.1.g00050.1.am.mk Zpz_sc00015.1.g00270.1.am.mk Zpz_sc00667.1.g00200.1.am.mk Zpz_sc02385.1.g00060.1.am.mk Zpz_sc00121.1.g00460.1.am.mk Zpz_sc00433.1.g00210.1.am.mk Zpz_sc00057.1.g00340.1.am.mkhc Zpz_sc02020.1.g00060.1.sm.mk Zpz_sc01657.1.g00180.1.am.mk Zpz_sc00018.1.g00550.1.am.mk Zpz_sc06147.1.g00010.1.sm.mk
Zpz_sc00486.1.g00040.1.sm.mk Zpz_sc00442.1.g00120.1.am.mk Zpz_sc00345.1.g00130.1.sm.mkhc Zpz_sc02767.1.g00020.1.sm.mkhc Zpz_sc00367.1.g00170.1.sm.mk Zpz_sc00825.1.g00040.1.am.mk Zpz_sc00110.1.g00330.1.sm.mk Zpz_sc01628.1.g00050.1.sm.mk Zpz_sc00645.1.g00050.1.sm.mkhc Zpz_sc00548.1.g00290.1.am.mk Zpz_sc01699.1.g00090.1.am.mk Zpz_sc01840.1.g00020.1.am.mk Zpz_sc00035.1.g00610.1.sm.mk Zpz_sc01224.1.g00120.1.sm.mk Zpz_sc00798.1.g00180.1.am.mk Zpz_sc01752.1.g00140.1.am.mk Zpz_sc01192.1.g00120.1.sm.mk Zpz_sc01905.1.g00010.1.am.mk Zpz_sc00251.1.g00280.1.sm.mk Zpz_sc00848.1.g00030.1.es.mkhc Zpz_sc01013.1.g00080.1.sm.mkhc Zpz_sc01478.1.g00020.1.sm.mk Zpz_sc00283.1.g00250.1.am.mk Zpz_sc02274.1.g00010.1.am.mk Zpz_sc00160.1.g00160.1.sm.mkhc
Zpz_sc00069.1.g00730.1.am.mk Zpz_sc01894.1.g00040.1.am.mk Zpz_sc01755.1.g00080.1.am.mk Zpz_sc01452.1.g00010.1.am.mk Zpz_sc02044.1.g00090.1.am.mk Zpz_sc01026.1.g00210.1.sm.mkhc Zpz_sc00604.1.g00060.1.sm.mk Zpz_sc00266.1.g00390.1.am.mk Zpz_sc05650.1.g00010.1.am.mkhc Zpz_sc01662.1.g00210.1.am.mk Zpz_sc02848.1.g00040.1.am.mk Zpz_sc00093.1.g00140.1.sm.mk Zpz_sc01182.1.g00030.1.am.mk Zpz_sc04612.1.g00020.1.am.mk Zpz_sc05029.1.g00010.1.sm.mk Zpz_sc01372.1.g00050.1.sm.mkhc Zpz_sc03577.1.g00060.1.am.mk Zpz_sc04971.1.g00020.1.am.mk Zpz_sc00895.1.g00020.1.sm.mk Zpz_sc00933.1.g00080.1.sm.mk Zpz_sc01540.1.g00080.1.am.mk Zpz_sc07167.1.g00010.1.am.mk Zpz_sc01421.1.g00050.1.am.mk Zpz_sc01138.1.g00120.1.am.mk Zpz_sc05213.1.g00010.1.am.mk
Zpz_sc00017.1.g00880.1.es.mkhc Zpz_sc01502.1.g00100.1.am.mk Zpz_sc00496.1.g00160.1.sm.mk Zpz_sc00532.1.g00430.1.am.mk Zpz_sc03172.1.g00030.1.sm.mk Zpz_sc00169.1.g00420.1.am.mkhc Zpz_sc00396.1.g00090.1.am.mk Zpz_sc01055.1.g00050.1.sm.mkhc Zpz_sc00987.1.g00010.1.am.mk Zpz_sc00977.1.g00110.1.am.mk Zpz_sc01425.1.g00230.1.sm.mkhc Zpz_sc04330.1.g00050.1.am.mk Zpz_sc00008.1.g00090.1.sm.mk Zpz_sc00797.1.g00220.1.sm.mk Zpz_sc05171.1.g00010.1.am.mk Zpz_sc01439.1.g00150.1.am.mk Zpz_sc01886.1.g00090.1.am.mk Zpz_sc02576.1.g00070.1.am.mk Zpz_sc01581.1.g00120.1.sm.mk Zpz_sc00332.1.g00210.1.sm.mk Zpz_sc00197.1.g00110.1.am.mkhc Zpz_sc00242.1.g00500.1.am.mk Zpz_sc00358.1.g00130.1.am.mkhc Zpz_sc03257.1.g00010.1.am.mkhc Zpz_sc00067.1.g00110.1.am.mk
Zpz_sc05837.1.g00010.1.sm.mk Zpz_sc02104.1.g00010.1.am.mk Zpz_sc00050.1.g00200.1.am.mk Zpz_sc00649.1.g00150.1.am.mk Zpz_sc00845.1.g00210.1.am.mk Zpz_sc06792.1.g00010.1.am.mk Zpz_sc00951.1.g00150.1.sm.mkhc Zpz_sc00437.1.g00190.1.am.mk Zpz_sc00169.1.g00460.1.sm.mk Zpz_sc00530.1.g00260.1.sm.mk Zpz_sc02781.1.g00020.1.am.mk Zpz_sc01237.1.g00070.1.am.mk Zpz_sc03152.1.g00060.1.am.mk Zpz_sc00027.1.g00190.1.am.mk Zpz_sc03178.1.g00030.1.am.mkhc Zpz_sc00944.1.g00070.1.sm.mk Zpz_sc00207.1.g00060.1.sm.mkhc Zpz_sc00741.1.g00100.1.sm.mk Zpz_sc01573.1.g00060.1.am.mk Zpz_sc06563.1.g00010.1.am.mk Zpz_sc09873.1.g00010.1.sm.mk Zpz_sc01894.1.g00050.1.am.mk Zpz_sc00916.1.g00130.1.sm.mkhc Zpz_sc03810.1.g00020.1.sm.mkhc Zpz_sc01285.1.g00070.1.sm.mk
Zpz_sc00645.1.g00060.1.am.mk Zpz_sc01731.1.g00030.1.am.mk Zpz_sc02041.1.g00130.1.sm.mk Zpz_sc00040.1.g00480.1.am.mk Zpz_sc01371.1.g00120.1.am.mk Zpz_sc00464.1.g00110.1.sm.mkhc Zpz_sc00218.1.g00020.1.sm.mkhc Zpz_sc00164.1.g00570.1.am.mk Zpz_sc00709.1.g00140.1.am.mkhc Zpz_sc00434.1.g00290.1.am.mk Zpz_sc01315.1.g00120.1.sm.mk Zpz_sc00108.1.g00450.1.am.mk Zpz_sc00007.1.g01060.1.sm.mkhc Zpz_sc04548.1.g00020.1.am.mk Zpz_sc02456.1.g00030.1.sm.mkhc Zpz_sc00027.1.g00340.1.sm.mkhc Zpz_sc00017.1.g00390.1.sm.mkhc Zpz_sc00666.1.g00110.1.am.mk Zpz_sc00532.1.g00420.1.am.mk Zpz_sc01614.1.g00140.1.am.mk Zpz_sc01352.1.g00170.1.am.mk Zpz_sc00041.1.g00380.1.am.mkhc Zpz_sc00265.1.g00100.1.sm.mk Zpz_sc01812.1.g00080.1.sm.mk Zpz_sc00772.1.g00140.1.am.mkhc
Zpz_sc00595.1.g00210.1.am.mk Zpz_sc01383.1.g00070.1.am.mk Zpz_sc01456.1.g00030.1.am.mk Zpz_sc00396.1.g00100.1.am.mk Zpz_sc01496.1.g00130.1.am.mk Zpz_sc00534.1.g00220.1.am.mk Zpz_sc01724.1.g00020.1.am.mk Zpz_sc00646.1.g00150.1.sm.mkhc Zpz_sc01315.1.g00030.1.am.mk Zpz_sc00875.1.g00240.1.am.mk Zpz_sc00676.1.g00120.1.am.mk Zpz_sc04681.1.g00030.1.am.mk Zpz_sc01037.1.g00010.1.sm.mk Zpz_sc00008.1.g01250.1.sm.mk Zpz_sc00461.1.g00100.1.am.mk Zpz_sc01296.1.g00140.1.sm.mkhc Zpz_sc04837.1.g00020.1.am.mk Zpz_sc07504.1.g00010.1.sm.mk Zpz_sc00231.1.g00150.1.am.mk Zpz_sc00412.1.g00090.1.sm.mk Zpz_sc01687.1.g00140.1.sm.mkhc Zpz_sc01440.1.g00130.1.am.mk Zpz_sc00591.1.g00210.1.sm.mkhc Zpz_sc00013.1.g00060.1.am.mk Zpz_sc00427.1.g00110.1.am.mk
Zpz_sc01835.1.g00030.1.am.mk Zpz_sc00592.1.g00080.1.sm.mkhc Zpz_sc01411.1.g00220.1.am.mk Zpz_sc03860.1.g00010.1.am.mk Zpz_sc00360.1.g00200.1.am.mk Zpz_sc02460.1.g00140.1.sm.mk Zpz_sc00072.1.g00300.1.am.mk Zpz_sc01659.1.g00030.1.sm.mkhc Zpz_sc02745.1.g00020.1.sm.mk Zpz_sc00410.1.g00150.1.sm.mk Zpz_sc00030.1.g01010.1.am.mk Zpz_sc00003.1.g02040.1.sm.mkhc Zpz_sc05801.1.g00020.1.sm.mk Zpz_sc00031.1.g00390.1.am.mk Zpz_sc01065.1.g00020.1.am.mk Zpz_sc00292.1.g00360.1.am.mkhc Zpz_sc00306.1.g00120.1.am.mk Zpz_sc01897.1.g00030.1.sm.mk Zpz_sc00809.1.g00060.1.sm.mkhc Zpz_sc00543.1.g00310.1.am.mkhc Zpz_sc07845.1.g00010.1.am.mk Zpz_sc00017.1.g00300.1.sm.mkhc Zpz_sc01176.1.g00100.1.am.mk Zpz_sc00950.1.g00210.1.sm.mk Zpz_sc00160.1.g00400.1.sm.mk
Zpz_sc00752.1.g00020.1.sm.mk Zpz_sc00556.1.g00100.1.am.mk Zpz_sc02443.1.g00040.1.am.mk Zpz_sc02116.1.g00040.1.am.mk Zpz_sc03751.1.g00030.1.sm.mk Zpz_sc00669.1.g00040.1.am.mk Zpz_sc01579.1.g00060.1.am.mk Zpz_sc00455.1.g00040.1.sm.mk Zpz_sc00804.1.g00150.1.am.mk Zpz_sc01064.1.g00170.1.am.mk Zpz_sc00222.1.g00190.1.sm.mkhc Zpz_sc01007.1.g00060.1.am.mk Zpz_sc00096.1.g00040.1.sm.mk Zpz_sc00646.1.g00160.1.sm.mk Zpz_sc00127.1.g00660.1.am.mk Zpz_sc00113.1.g00150.1.es.mkhc Zpz_sc02010.1.g00050.1.sm.mkhc Zpz_sc03468.1.g00040.1.am.mk Zpz_sc00351.1.g00350.1.sm.mkhc Zpz_sc00903.1.g00190.1.sm.mk Zpz_sc04625.1.g00020.1.sm.mkhc Zpz_sc00767.1.g00010.1.sm.mkhc Zpz_sc00156.1.g00080.1.am.mk Zpz_sc02139.1.g00010.1.am.mk Zpz_sc01293.1.g00060.1.am.mk
Zpz_sc00072.1.g00310.1.am.mk Zpz_sc00848.1.g00040.1.am.mk Zpz_sc03437.1.g00030.1.am.mk Zpz_sc01142.1.g00040.1.sm.mkhc Zpz_sc01752.1.g00150.1.am.mk Zpz_sc03907.1.g00030.1.am.mkhc Zpz_sc01430.1.g00110.1.sm.mkhc Zpz_sc02010.1.g00040.1.am.mk Zpz_sc05158.1.g00010.1.sm.mk Zpz_sc01283.1.g00080.1.sm.mk Zpz_sc02036.1.g00100.1.am.mk Zpz_sc00480.1.g00070.1.am.mk Zpz_sc00127.1.g00650.1.sm.mk Zpz_sc00295.1.g00100.1.am.mkhc Zpz_sc00240.1.g00330.1.am.mk Zpz_sc00893.1.g00080.1.am.mk Zpz_sc02535.1.g00020.1.am.mk Zpz_sc00978.1.g00150.1.sm.mk Zpz_sc00756.1.g00190.1.am.mk Zpz_sc00015.1.g00060.1.sm.mkhc Zpz_sc05514.1.g00030.1.am.mk Zpz_sc02743.1.g00040.1.sm.mkhc Zpz_sc05691.1.g00010.1.sm.mk Zpz_sc00484.1.g00070.1.sm.mk Zpz_sc01535.1.g00130.1.am.mk
Zpz_sc01180.1.g00010.1.am.mk Zpz_sc00146.1.g00330.1.sm.mk Zpz_sc07596.1.g00010.1.am.mk Zpz_sc01056.1.g00160.1.sm.mkhc Zpz_sc07043.1.g00010.1.am.mk Zpz_sc01278.1.g00010.1.am.mkhc Zpz_sc00071.1.g00100.1.am.mk Zpz_sc02831.1.g00010.1.am.mk Zpz_sc03767.1.g00020.1.sm.mkhc Zpz_sc00006.1.g00260.1.am.mk Zpz_sc03212.1.g00040.1.sm.mk Zpz_sc02049.1.g00030.1.sm.mk Zpz_sc01554.1.g00090.1.am.mk Zpz_sc02140.1.g00030.1.am.mkhc Zpz_sc02386.1.g00050.1.sm.mkhc Zpz_sc00103.1.g00510.1.am.mk Zpz_sc00103.1.g00520.1.am.mk Zpz_sc00419.1.g00100.1.sm.mk Zpz_sc03332.1.g00030.1.sm.mkhc Zpz_sc00660.1.g00070.1.am.mkhc Zpz_sc00225.1.g00170.1.sm.mk Zpz_sc00367.1.g00130.1.sm.mkhc Zpz_sc00228.1.g00070.1.sm.mk Zpz_sc01293.1.g00080.1.sm.mkhc Zpz_sc00228.1.g00080.1.sm.mkhc
Zpz_sc01668.1.g00080.1.am.mkhc Zpz_sc00017.1.g01350.1.am.mk Zpz_sc00804.1.g00160.1.am.mk Zpz_sc02323.1.g00040.1.am.mk Zpz_sc03230.1.g00080.1.am.mk Zpz_sc01266.1.g00140.1.am.mk Zpz_sc00008.1.g00080.1.am.mkhc Zpz_sc01590.1.g00030.1.am.mkhc Zpz_sc04557.1.g00010.1.am.mkhc Zpz_sc01331.1.g00070.1.am.mk Zpz_sc03292.1.g00030.1.es.mkhc Zpz_sc02429.1.g00010.1.sm.mkhc Zpz_sc00472.1.g00290.1.sm.mkhc Zpz_sc01207.1.g00060.1.sm.mk Zpz_sc01246.1.g00110.1.am.mk Zpz_sc00004.1.g01310.1.am.mk Zpz_sc00605.1.g00080.1.am.mk Zpz_sc01265.1.g00070.1.sm.mk Zpz_sc01620.1.g00020.1.sm.mkhc Zpz_sc04461.1.g00010.1.am.mk Zpz_sc00923.1.g00210.1.sm.mkhc Zpz_sc02138.1.g00090.1.sm.mk Zpz_sc01556.1.g00090.1.sm.mkhc Zpz_sc01978.1.g00120.1.sm.mkhc Zpz_sc00083.1.g00280.1.am.mk
Zpz_sc04439.1.g00010.1.sm.mkhc Zpz_sc00327.1.g00190.1.sm.mk Zpz_sc05175.1.g00010.1.sm.mk Zpz_sc00291.1.g00310.1.am.mkhc Zpz_sc04837.1.g00010.1.am.mk Zpz_sc00812.1.g00270.1.sm.mkhc Zpz_sc01127.1.g00010.1.sm.mkhc Zpz_sc01067.1.g00290.1.sm.mk Zpz_sc01203.1.g00100.1.sm.mkhc Zpz_sc02770.1.g00080.1.am.mk Zpz_sc00966.1.g00240.1.am.mkhc Zpz_sc00786.1.g00060.1.sm.mk Zpz_sc00271.1.g00030.1.sm.mk Zpz_sc00989.1.g00020.1.sm.mkhc Zpz_sc03658.1.g00020.1.am.mk Zpz_sc04048.1.g00030.1.sm.mk Zpz_sc00007.1.g01050.1.am.mk Zpz_sc00029.1.g00620.1.sm.mkhc Zpz_sc00812.1.g00280.1.am.mk Zpz_sc04459.1.g00020.1.am.mkhc Zpz_sc00483.1.g00170.1.am.mkhc Zpz_sc00166.1.g00250.1.sm.mk Zpz_sc00344.1.g00120.1.am.mk Zpz_sc00385.1.g00470.1.am.mk Zpz_sc00034.1.g00400.1.sm.mkhc
